A KEGG organism pathway
Organism: Nakamurella multipartita (Prokaryotes > Bacteria > Actinomycetota > Nakamurella)
The steps and any description are KEGG's general ones. This genome's genes are matched to them by orthology.

Reactions:
- GlcNAc-pyrophosphoryldecaprenol + dTDP-L-rhamnose => Rhamnosyl-N-acetyl-glucosaminyl-decaprenyl diphosphate. dTDP-L-rhamnose + GlcNAc-pyrophosphoryldecaprenol <=> dTDP + Rhamnosyl-N-acetyl-glucosaminyl-decaprenyl diphosphate (R12077, EC 2.4.1.289). Catalysed by N-acetylglucosaminyl-diphospho-decaprenol L-rhamnosyltransferase: Namu_4181, Namu_4485.

This pathway is Arabinogalactan biosynthesis - Mycobacterium - Nakamurella multipartita.
KEGG pathway nml00572
Class: Metabolism > Glycan biosynthesis and metabolism
